AGORA2 Clostridium saudiense JCC: Cholesterol metabolism
Organism: Clostridium saudiense JCC
3 reactions and 3 genes.

1. Dimethylallyltranstransferase, EC 2.5.1.1
   Dimethylallyl diphosphate + Isopentenyl diphosphate -> Geranyl diphosphate + Diphosphate  (cytosol)
   Genes: unknown gene and Clostridium_saudiense_JCC.RAST.CDS.1282 and unknown genes
   Rhea 22411; KEGG R01658; MetaNetX MNXR97512

2. Geranyltranstransferase, EC 2.5.1.10
   Geranyl diphosphate + Isopentenyl diphosphate -> Farnesyl diphosphate + Diphosphate  (cytosol)
   Genes: unknown genes and Clostridium_saudiense_JCC.RAST.CDS.1282 and unknown gene
   Rhea 19364; KEGG R02003; MetaNetX MNXR99634

3. Farnesyltranstransferase (Trans, Trans, Cis-Geranylgeranyl Diphosphate-Generating), EC 2.5.1.-
   Farnesyl diphosphate + Isopentenyl diphosphate -> Diphosphate + trans,trans,cis-Geranylgeranyl diphosphate  (cytosol)
   Genes: Clostridium_saudiense_JCC.RAST.CDS.1202 or Clostridium_saudiense_JCC.RAST.CDS.2725
   MetaNetX MNXR99666